Zfp36l2
Organism: Rattus norvegicus (translated from human by orthology)
Evidence: text mining, prediction, high-throughput screens or automatic expansion of pathway diagrams; not curated as such by hand
Identifier: D3ZHK9

Text-mined or predicted regulation:
1. Transcription factors without a cited paper, each regulates transcription of Zfp36l2: A0A0A0MY02, A0A0G2K331, A0A0G2K7Q3, A0A8I5ZW83, A0A8I5ZY95, A0A8I6AMA1, A0A8I6APA0, A6HIJ2, A6HRJ3, A6HTZ6, A6I0N3, A6IHA5, A6ILF7, A6IXY6, A6JL60, A6K4S7, Adnp, Atf2, Atf7, B0BMU5, Bcl11a, Bcl6, Bhlhe40, Cdx2, Creb1, Crem, Cux1, E2f5, E2f6, Etv4, Fli1, Fosl1, Fosl2, Foxk2, Foxp2, Gata6, Irf1, Irf9, Kdm5b, Klf1, Klf5, Lyl1, Max, Maz, Mxi1, Mynn, Nfe2, Nfe2l2, Nr1h2, Nr2f2, Nrf1, Pax5, Prox1, Runx1, Rxra, Smad1, Smad4, Sox6, Sp1, Sp4, Tal1, Tbp, Tcf12, Tcf3, Usf2, Yy1, Zbtb7a, Zeb1, Zfp318, Zfp644, Zfp658, Zkscan1, Znf24, Znf740 [ReMap, DoRothEA confidence D]; A0A8I5ZMQ8, E2f4, Egr1, Mitf, Zfp263 [PAZAR, DoRothEA confidence D]; A6K7B1 [HOCOMOCO, ReMap, DoRothEA confidence C]; A6KC47 [PAZAR, ReMap, DoRothEA confidence B]; Cebpd, Klf6, Rela, Smad3, Twist1 [ARACNe-GTEx, ReMap, DoRothEA confidence C]; Ep300 [ENCODE-distal]; Ets1 [ARACNe-GTEx, PAZAR, ReMap, DoRothEA confidence B]; Foxa1, Rad21, Smc3 [ENCODE-proximal]; Hnf4a [ENCODE-proximal, PAZAR, ReMap, DoRothEA confidence B]; Hnf4g, Jund [ENCODE-proximal, ReMap, DoRothEA confidence D]